Serine biosynthesis in Roseomonas gilardii U14-5

Genome GCF_001941945.1 (Alphaproteobacteria); 4 of 4 orthologous groups present.

- SerA, Phosphoglycerate dehydrogenase (COG0111; EC 1.1.1.95): RGI145_RS00105 (WP_208863901.1, 347 aa), RGI145_RS00350 (WP_075796776.1, 308 aa), RGI145_RS07060 (WP_075799908.1, 329 aa), RGI145_RS08550 (WP_261340787.1, 321 aa), RGI145_RS10030 (WP_075798212.1, 321 aa), RGI145_RS10150 (WP_237183039.1, 290 aa), RGI145_RS12915 (WP_075798674.1, 427 aa), RGI145_RS15510 (WP_075799060.1, 336 aa), RGI145_RS16560 (WP_075799225.1, 322 aa), RGI145_RS18775 (WP_075799577.1, 330 aa)
- SerC, Phosphoserine aminotransferase (COG1932; EC 2.6.1.52): RGI145_RS10765 (WP_075798327.1, 390 aa)
- SerB, Phosphoserine phosphatase (COG0560; EC 3.1.3.3): RGI145_RS05455 (WP_075799862.1, 304 aa), RGI145_RS21695 (WP_075800801.1, 337 aa)
- GlyA, Glycine/serine hydroxymethyltransferase (COG0112; EC 2.1.2.1): RGI145_RS08885 (WP_075798074.1, 434 aa)
